Exopolysaccharide biosynthesis - Mycobacterium malmoense
KEGG pathway mmam00543
Organism: Mycobacterium malmoense (Prokaryotes > Bacteria > Actinomycetota > Mycobacterium)
The steps and any description are KEGG's general ones. This genome's genes are matched to them by orthology.
Class: Metabolism > Glycan biosynthesis and metabolism

Genes
  K3U93_17535: undecaprenyl/decaprenyl-phosphate alpha-N-acetylglucosaminyl 1-phosphate transferase [K02851; EC 2.7.8.33, 2.7.8.35]
  cysE (K3U93_15545): serine O-acetyltransferase [K00640; EC 2.3.1.30]
